730.57 (emmamglass/PATHGENN): Selenocompound metabolism
Organism: Pseudactinobacillus ducreyi
7 reactions and 17 genes.
The model file names no subsystems; reactions are grouped by the subsystem or pathway that their identifiers have in BiGG, VMH, KEGG or MetaCyc, so a group may be only a fragment of its pathway.
Identifiers like cck:Ccar_10415 are KEGG genes, often of other species, which seem to stand in for this genome's matching genes.

1. ATP:selenate adenylyltransferase, EC 2.7.7.4
   Selenate + ATP <=> PPi + Adenylylselenate  (cytosol)
   Genes: cck:Ccar_10415 or sno:Snov_3279 or rpe:RPE_1761 or cad:Curi_c25190 or nio:NITINOP_1277 or tmo:TMO_0687 or vvu:VV1_0725

2. Hydrogen selenide:NADP+ oxidoreductase, EC 1.8.1.-, 1.8.1.9
   Selenite + 3 NADPH + 4 H+ <=> 3 H2O + 3 NADP + Selenide  (cytosol)
   Genes: hdu:HD_0333 or mmin:MMIN_38450 or sali:L593_11230 or haly:HYG82_07210

3. Selenide,Water Dikinase, EC 2.7.9.3
   H2O + ATP + Selenide <=> Selenophosphate + Phosphate + AMP + H+  (cytosol)
   Genes: apor:DDU33_06660 or hdu:HD_0577 or spiz:GJ672_01335

4. Selenocysteine synthase, EC 2.9.1.1
   L-Seryl-tRNA(Sec) + Selenophosphate <=> L-Selenocysteinyl-tRNA(Sec) + Phosphate + 2 H+  (cytosol)
   Genes: hdu:HD_1994

5. methaneselenol:NADP+ oxidoreductase, EC 1.8.1.9
   Methylselenic acid + 2 NADPH + 3 H+ <=> Methaneselenol + 2 H2O + 2 NADP  (cytosol)
   Genes: hdu:HD_0333 or mmin:MMIN_38450 or sali:L593_11230 or haly:HYG82_07210

6. Selenomethionine methanethiol-lyase (deaminating), EC 4.4.1.1, 4.4.1.11
   Selenomethionine + H2O <=> Methaneselenol + NH3 + 2-Oxobutyrate  (cytosol)
   Genes: cbi:CLJ_B0032

7. 5-methyltetrahydropteroyltri-L-glutamate:L-selenohomocysteine Se-methyltransferase, EC 2.1.1.13, 2.1.1.14
   5-Methyltetrahydropteroyltri-L-glutamate + Selenohomocysteine <=> Tetrahydropteroyltri-L-glutamate + Selenomethionine  (cytosol)
   Genes: daa:AKL17_2636

Genes: cck:Ccar_10415, sno:Snov_3279, rpe:RPE_1761, cad:Curi_c25190, nio:NITINOP_1277, tmo:TMO_0687, vvu:VV1_0725, apor:DDU33_06660, hdu:HD_0577, spiz:GJ672_01335, hdu:HD_0333, mmin:MMIN_38450, sali:L593_11230, haly:HYG82_07210, daa:AKL17_2636, hdu:HD_1994, cbi:CLJ_B0032